Isoprenoid biosynthesis in Megamonas hypermegale NCTC10570

Genome GCF_900187035.1 (Negativicutes); 10 of 18 orthologous groups present.

- GpsA, Glycerol-3-phosphate dehydrogenase (COG0240; EC 1.1.1.94): CKV65_RS10055 (WP_027889985.1, 319 aa)
- DAK1, Dihydroxyacetone kinase (COG2376; EC 2.7.1.29;EC 2.7.1.121): CKV65_RS02460 (WP_071601696.1, 588 aa), CKV65_RS07780 (WP_027890216.1, 207 aa)
- GldA, Glycerol dehydrogenase (COG0371; EC 1.1.1.6): CKV65_RS02465 (WP_027889321.1, 379 aa), CKV65_RS04310 (WP_027890731.1, 361 aa)
- Dxr, 1-deoxy-D-xylulose 5-phosphate reductoisomerase (COG0743; EC 1.1.1.267): CKV65_RS02865 (WP_027890893.1, 384 aa)
- IspA, Geranylgeranyl pyrophosphate synthase (COG0142; EC 2.5.1.10): CKV65_RS03540 (WP_027889637.1, 292 aa), CKV65_RS06580 (WP_081654843.1, 325 aa)
- IspD, 2-C-methyl-D-erythritol 4-phosphate cytidylyltransferase (COG1211; EC 2.7.7.60): CKV65_RS04585 (WP_027890782.1, 248 aa)
- IspE, 4-diphosphocytidyl-2-C-methyl-D-erythritol 2-phosphate synthase (COG1947; EC 2.7.1.148): CKV65_RS10165 (WP_027890004.1, 288 aa)
- IspF, 2-C-methyl-D-erythritol 2,4-cyclodiphosphate synthase (COG0245; EC 4.6.1.12): CKV65_RS04590 (WP_027890783.1, 159 aa)
- IspG, 4-hydroxy-3-methylbut-2-enyl diphosphate synthase IspG/GcpE (COG0821; EC 1.17.7.1;EC 1.17.7.3): CKV65_RS02875 (WP_027890895.1, 352 aa)
- IspH, 4-Hydroxy-3-methylbut-2-enyl diphosphate reductase IspH (COG0761; EC 1.17.7.4): CKV65_RS05100 (WP_027890614.1, 278 aa)
Not found in this genome: GlpA (COG0578), PksG (COG3425), HMG1 (COG1257), ERG12 (COG1577), ERG8 (COG3890), MVD1 (COG3407), Idi (COG1443), LldD (COG1304)
